MapMan bin: Cell cycle organisation > DNA replication > maturation > auxiliary factor (JHS1/DNA2)
Species: Vaccinium macrocarpon
Database: MapMan bin assignment (PLAZA 5.0)
Identifier: 13.2.4.4
Parent bin: Cell cycle organisation > DNA replication > maturation

Genes assigned to this bin (1):
- vmacro21094
